AGORA2 Alistipes finegoldii DSM 17242: Others
Organism: Alistipes finegoldii DSM 17242
3 reactions and 3 genes.

1. oxamate transcarbamoylase, EC 2.1.3.5
   Oxalureate + phosphate → Carbamoyl phosphate + Oxamate  (cytosol)
   Genes: g.27343.CDS.1418

2. NADPH protein-disulfide oxidoreductase
   NADP+ + Protein dithiol ⇌ H+ + NADPH + Protein disulfide  (cytosol)
   Genes: g.27343.CDS.2344

3. Peptide-methionine thioredoxin-disulfide S-oxidoreductase
   H2O + Peptide-L-methionine + Oxidized thioredoxin ⇌ Peptide-L-methionine (R)-S-oxide + Reduced thioredoxin  (cytosol)
   Genes: g.27343.CDS.3155

Genes: g.27343.CDS.1418, g.27343.CDS.2344, g.27343.CDS.3155